Citric Acid Cycle in Vulcanibacillus modesticaldus BR
Subsystem of EMBL GEMs Vulcanibacillus modesticaldus BR, a genome-scale metabolic model of Vulcanibacillus modesticaldus BR. It holds 10 reactions and 12 genes.
The model file names no subsystems; reactions are grouped by the subsystem or pathway that their identifiers have in BiGG, VMH, KEGG or MetaCyc, so a group may be only a fragment of its pathway.

reaction | equation | compartment | EC | gene rule | PMID
Fumarate reductase | 2-Demethylmenaquinol 8 + Fumarate → 2-Demethylmenaquinone 8 + Succinate | cytosol | 1.3.99.1 | - | -
Succinyl-CoA synthetase (ADP-forming) | ATP + Coenzyme A + Succinate ⇌ ADP + Phosphate + Succinyl-CoA | cytosol | 6.2.1.5 | WP_069655700.1 and WP_069655701.1 | -
Fumarase | Fumarate + H2O ⇌ L-Malate | cytosol | 4.2.1.2 | WP_069656055.1 and WP_069656075.1 | -
Malate dehydrogenase | L-Malate + Nicotinamide adenine dinucleotide ⇌ H+ + Nicotinamide adenine dinucleotide - reduced + Oxaloacetate | cytosol | 1.1.1.37 | WP_069655926.1 or WP_069656054.1 | -
Citrate synthase | Acetyl-CoA + H2O + Oxaloacetate → Citrate + Coenzyme A + H+ | cytosol | 2.3.3.3 | WP_069656053.1 | -
Aconitase | Citrate ⇌ Isocitrate | cytosol | 4.2.1.3 | WP_069656422.1 | -
Aconitase (half-reaction B, Isocitrate hydro-lyase) | Cis-Aconitate + H2O ⇌ Isocitrate | cytosol | 4.2.1.3 | WP_069656422.1 | -
Isocitrate dehydrogenase (NADP) | Isocitrate + Nicotinamide adenine dinucleotide phosphate ⇌ 2-Oxoglutarate + CO2 + Nicotinamide adenine dinucleotide phosphate - reduced | cytosol | 1.1.1.42 | WP_069656074.1 | -
Aconitase (half-reaction A, Citrate hydro-lyase) | Citrate ⇌ Cis-Aconitate + H2O | cytosol | 4.2.1.3 | WP_069656422.1 | -
Succinate dehydrogenase | Flavin adenine dinucleotide reduced + Fumarate → Flavin adenine dinucleotide oxidized + Succinate | cytosol | 1.3.5.1 | WP_069656697.1 and WP_069656698.1 and WP_069656699.1 | -

Genes: WP_069656422.1, WP_069656053.1, WP_069656055.1, WP_069656075.1, WP_069656074.1, WP_069655926.1, WP_069656054.1, WP_069656697.1, WP_069656698.1, WP_069656699.1, WP_069655700.1, WP_069655701.1